Organism: Tropicibacter oceani YMD87, genome GCF_029958925.1 (Alphaproteobacteria); 12 of 18 orthologous groups of one pathway present.

- GlpA, Glycerol-3-phosphate dehydrogenase (COG0578; EC 1.1.5.3): QF118_RS05565 (WP_282301655.1, 524 aa)
  a quinone + sn-glycerol 3-phosphate = dihydroxyacetone phosphate + a quinol
- GpsA, Glycerol-3-phosphate dehydrogenase (COG0240; EC 1.1.1.94): QF118_RS03050 (WP_282301179.1, 316 aa)
  (1) sn-glycerol 3-phosphate + NAD(+) = dihydroxyacetone phosphate + NADH + H(+). (2) sn-glycerol 3-phosphate + NADP(+) = dihydroxyacetone phosphate + NADPH + H(+)
- HMG1, Hydroxymethylglutaryl-CoA reductase (COG1257; EC 1.1.1.34): QF118_RS04120 (WP_282301381.1, 426 aa)
  (R)-mevalonate + 2 NADP(+) + CoA = (3S)-3-hydroxy-3-methylglutaryl-CoA + 2 NADPH + 2 H(+)
- Idi, Isopentenyldiphosphate isomerase (COG1443; EC 5.3.3.2): QF118_RS03475 (WP_282302394.1, 173 aa)
  isopentenyl diphosphate = dimethylallyl diphosphate
- LldD, Isopentenyl-diphosphate delta-isomerase (COG1304; EC 5.3.3.2): QF118_RS09070 (WP_282302300.1, 387 aa), QF118_RS09660 (WP_282298859.1, 379 aa), QF118_RS14825 (WP_282299816.1, 370 aa), QF118_RS18965 (WP_282302577.1, 403 aa)
  isopentenyl diphosphate = dimethylallyl diphosphate
- Dxr, 1-deoxy-D-xylulose 5-phosphate reductoisomerase (COG0743; EC 1.1.1.267): QF118_RS12750 (WP_282299433.1, 387 aa)
  2-C-methyl-D-erythritol 4-phosphate + NADP(+) = 1-deoxy-D-xylulose 5-phosphate + NADPH + H(+)
- IspA, Geranylgeranyl pyrophosphate synthase (COG0142; EC 2.5.1.10): QF118_RS00065 (WP_282300597.1, 289 aa), QF118_RS04620 (WP_282301476.1, 332 aa)
  isopentenyl diphosphate + (2E)-geranyl diphosphate = (2E,6E)-farnesyl diphosphate + diphosphate
- IspD, 2-C-methyl-D-erythritol 4-phosphate cytidylyltransferase (COG1211; EC 2.7.7.60): QF118_RS14470 (WP_282299749.1, 377 aa)
  2-C-methyl-D-erythritol 4-phosphate + CTP + H(+) = 4-CDP-2-C-methyl-D-erythritol + diphosphate
- IspE, 4-diphosphocytidyl-2-C-methyl-D-erythritol 2-phosphate synthase (COG1947; EC 2.7.1.148): QF118_RS04615 (WP_282301475.1, 274 aa)
  4-CDP-2-C-methyl-D-erythritol + ATP = 4-CDP-2-C-methyl-D-erythritol 2-phosphate + ADP + H(+)
- IspF, 2-C-methyl-D-erythritol 2,4-cyclodiphosphate synthase (COG0245; EC 4.6.1.12): QF118_RS14470 (WP_282299749.1, 377 aa)
  4-CDP-2-C-methyl-D-erythritol 2-phosphate = 2-C-methyl-D-erythritol 2,4-cyclic diphosphate + CMP
- IspG, 4-hydroxy-3-methylbut-2-enyl diphosphate synthase IspG/GcpE (COG0821; EC 1.17.7.1;EC 1.17.7.3): QF118_RS12170 (WP_282299325.1, 377 aa)
  (2E)-4-hydroxy-3-methylbut-2-enyl diphosphate + 2 oxidized [2Fe-2S]-[ferredoxin] + H2O = 2-C-methyl-D-erythritol 2,4-cyclic diphosphate + 2 reduced [2Fe-2S]-[ferredoxin] + H(+); (2E)-4-hydroxy-3-methylbut-2-enyl diphosphate + oxidized [flavodoxin] + H2O + 2 H(+) = 2-C-methyl-D-erythritol 2,4-cyclic diphosphate + reduced [flavodoxin]
- IspH, 4-Hydroxy-3-methylbut-2-enyl diphosphate reductase IspH (COG0761; EC 1.17.7.4): QF118_RS05215 (WP_282301586.1, 316 aa)
  (1) isopentenyl diphosphate + 2 oxidized [2Fe-2S]-[ferredoxin] + H2O = (2E)-4-hydroxy-3-methylbut-2-enyl diphosphate + 2 reduced [2Fe-2S]-[ferredoxin] + 2 H(+). (2) dimethylallyl diphosphate + 2 oxidized [2Fe-2S]-[ferredoxin] + H2O = (2E)-4-hydroxy-3-methylbut-2-enyl diphosphate + 2 reduced [2Fe-2S]-[ferredoxin] + 2 H(+)
Not found in this genome: DAK1 (COG2376), GldA (COG0371), PksG (COG3425), ERG12 (COG1577), ERG8 (COG3890), MVD1 (COG3407)

Pathway or system: Isoprenoid biosynthesis.
